Glycine, serine and threonine metabolism - Rhizobium leguminosarum bv. trifolii CB782
KEGG pathway rlu00260
Organism: Rhizobium leguminosarum bv. trifolii CB782 (Prokaryotes > Bacteria > Alphaproteobacteria > Rhizobium)
Projected from a reference pathway through KEGG orthologs, so not all of it need apply to this organism.
Class: Metabolism > Amino acid metabolism

Serine is derived from 3-phospho-D-glycerate, an intermediate of glycolysis, and glycine is derived from serine. Threonine is an essential amino acid, which animals cannot synthesize. In bacteria and plants, threonine is derived from aspartate.

Threonine biosynthesis, aspartate => homoserine => threonine (module M00018, complete in this genome):
1. L-Aspartate => 4-Phospho-L-aspartate. ATP + L-Aspartate <=> ADP + 4-Phospho-L-aspartate (R00480, EC 2.7.2.4). Catalysed by aspartate kinase: RLEG12_29060.
2. 4-Phospho-L-aspartate => L-Aspartate 4-semialdehyde. L-Aspartate 4-semialdehyde + Orthophosphate + NADP+ <=> 4-Phospho-L-aspartate + NADPH + H+ (R02291, EC 1.2.1.11). Catalysed by aspartate-semialdehyde dehydrogenase: RLEG12_31125.
3. L-Aspartate 4-semialdehyde <=> L-Homoserine. L-Homoserine + NAD+ <=> L-Aspartate 4-semialdehyde + NADH + H+ (R01773, EC 1.1.1.3). Catalysed by homoserine dehydrogenase: RLEG12_09690, RLEG12_19185. Alternatively: L-Homoserine + NADP+ <=> L-Aspartate 4-semialdehyde + NADPH + H+ (R01775, EC 1.1.1.3). Catalysed by homoserine dehydrogenase: RLEG12_09690, RLEG12_19185.
4. L-Homoserine => O-Phospho-L-homoserine. ATP + L-Homoserine <=> ADP + O-Phospho-L-homoserine (R01771, EC 2.7.1.39). Catalysed by homoserine kinase type II: RLEG12_09670, RLEG12_14385.
5. O-Phospho-L-homoserine => L-Threonine. O-Phospho-L-homoserine + H2O <=> L-Threonine + Orthophosphate (R01466, EC 4.2.3.1). Catalysed by threonine synthase: RLEG12_14505.

Ectoine degradation, ectoine => aspartate (module M00919, complete in this genome):
1. Ectoine => N(alpha)-Acetyl-L-2,4-diaminobutyrate. Ectoine + H2O <=> N(alpha)-Acetyl-L-2,4-diaminobutyrate (R09800, EC 3.5.4.44). Catalysed by ectoine hydrolase: RLEG12_04775.
2. N(alpha)-Acetyl-L-2,4-diaminobutyrate => L-2,4-Diaminobutanoate. N(alpha)-Acetyl-L-2,4-diaminobutyrate + H2O <=> L-2,4-Diaminobutanoate + Acetate (R09801, EC 3.5.1.125). Catalysed by N2-acetyl-L-2,4-diaminobutanoate deacetylase: RLEG12_04780.
3. L-2,4-Diaminobutanoate => L-Aspartate 4-semialdehyde. L-Glutamate + L-Aspartate 4-semialdehyde <=> 2-Oxoglutarate + L-2,4-Diaminobutanoate (R06977, EC 2.6.1.76). Catalysed by L-2,4-diaminobutyrate transaminase: RLEG12_04720, RLEG12_09700.
4. L-Aspartate 4-semialdehyde => L-Aspartate. L-Aspartate 4-semialdehyde + NAD+ + H2O <=> L-Aspartate + NADH + H+ (R09805, EC 1.2.1.-). Catalysed by aspartate-semialdehyde dehydrogenase: RLEG12_04725.

Serine biosynthesis, glycerate-3P => serine (module M00020, complete in this genome):
1. 3-Phospho-D-glycerate <=> 3-Phosphonooxypyruvate. 3-Phospho-D-glycerate + NAD+ <=> 3-Phosphonooxypyruvate + NADH + H+ (R01513, EC 1.1.1.95). Catalysed by D-3-phosphoglycerate dehydrogenase / 2-oxoglutarate reductase: RLEG12_11060, RLEG12_27445.
2. 3-Phosphonooxypyruvate <=> O-Phospho-L-serine. O-Phospho-L-serine + 2-Oxoglutarate <=> 3-Phosphonooxypyruvate + L-Glutamate (R04173, EC 2.6.1.52). Catalysed by phosphoserine aminotransferase: RLEG12_27450.
3. O-Phospho-L-serine => L-Serine. O-Phospho-L-serine + H2O <=> L-Serine + Orthophosphate (R00582, EC 3.1.3.3). Catalysed by phosphoserine phosphatase: RLEG12_23805.

Betaine biosynthesis, choline => betaine (module M00555, complete in this genome):
1. Choline => Betaine aldehyde. Choline + Acceptor <=> Betaine aldehyde + Reduced acceptor (R01025, EC 1.1.99.1). Catalysed by choline dehydrogenase: RLEG12_15230.
2. Betaine aldehyde => Betaine. Betaine aldehyde + NAD+ + H2O <=> Betaine + NADH + 2 H+ (R02565, EC 1.2.1.8). Catalysed by betaine-aldehyde dehydrogenase: RLEG12_10550, RLEG12_15235. Alternatively: Betaine aldehyde + NADP+ + H2O <=> Betaine + NADPH + 2 H+ (R02566, EC 1.2.1.8). Catalysed by betaine-aldehyde dehydrogenase: RLEG12_10550, RLEG12_15235.

Glycine cleavage system (module M00621, complete in this genome):
1. Glycine + Lipoylprotein <=> [Protein]-S8-aminomethyldihydrolipoyllysine + CO2 (R03425, EC 1.4.4.2). Catalysed by glycine cleavage system P protein (glycine dehydrogenase): RLEG12_20770.
2. [Protein]-S8-aminomethyldihydrolipoyllysine + Tetrahydrofolate <=> Dihydrolipoylprotein + 5,10-Methylenetetrahydrofolate + Ammonia (R04125, EC 2.1.2.10). Catalysed by glycine cleavage system T protein (aminomethyltransferase): RLEG12_20760.
3. Dihydrolipoylprotein => Lipoylprotein. Dihydrolipoylprotein + NAD+ <=> Lipoylprotein + NADH + H+ (R03815, EC 1.8.1.4). Catalysed by dihydrolipoyl dehydrogenase: RLEG12_05220, RLEG12_19520, RLEG12_29810.
4. From the substrate of step 2: Glycine + Tetrahydrofolate => Ammonia + 5,10-Methylenetetrahydrofolate. Glycine + Tetrahydrofolate + NAD+ <=> 5,10-Methylenetetrahydrofolate + Ammonia + CO2 + NADH + H+ (R01221, EC 1.4.1.27). Catalysed by glycine cleavage system P protein (glycine dehydrogenase): RLEG12_20770; dihydrolipoyl dehydrogenase: RLEG12_05220, RLEG12_19520, RLEG12_29810; glycine cleavage system T protein (aminomethyltransferase): RLEG12_20760; glycine cleavage system H protein: RLEG12_20765.

Betaine degradation, bacteria, betaine => pyruvate (module M00975, partly present):
1. Betaine => N,N-Dimethylglycine. Betaine + NADH + H+ + Oxygen <=> N,N-Dimethylglycine + NAD+ + Formaldehyde + H2O (R13016, EC 1.14.13.251). Catalysed by glycine betaine monooxygenase A: RLEG12_10965, RLEG12_14115; glycine betaine monooxygenase B: RLEG12_10960.
2. N,N-Dimethylglycine => Sarcosine. Reaction R01564 or R01565 or R13028. No gene is listed for this step.
3. Sarcosine => Glycine. Sarcosine + H2O + Oxygen <=> Glycine + Formaldehyde + Hydrogen peroxide (R00610, EC 1.5.3.1). Catalysed by sarcosine oxidase, subunit alpha: RLEG12_28200; sarcosine oxidase, subunit beta: RLEG12_28210; sarcosine oxidase, subunit delta: RLEG12_28205; sarcosine oxidase, subunit gamma: RLEG12_28195. Alternatively: Sarcosine + Tetrahydrofolate + Oxygen <=> Glycine + 5,10-Methylenetetrahydrofolate + Hydrogen peroxide (R12967, EC 1.5.3.24). Catalysed by sarcosine oxidase, subunit alpha: RLEG12_28200; sarcosine oxidase, subunit beta: RLEG12_28210; sarcosine oxidase, subunit delta: RLEG12_28205; sarcosine oxidase, subunit gamma: RLEG12_28195.
4. Glycine <=> L-Serine. 5,10-Methylenetetrahydrofolate + Glycine + H2O <=> Tetrahydrofolate + L-Serine (R00945, EC 2.1.2.1). Catalysed by glycine hydroxymethyltransferase: RLEG12_16930.
5. L-Serine => Pyruvate. L-Serine <=> Pyruvate + Ammonia (R00220, EC 4.3.1.17, 4.3.1.19). Catalysed by L-serine dehydratase: RLEG12_20610; threonine dehydratase: eutB (RLEG12_04765), eutB (RLEG12_09735), RLEG12_09810, RLEG12_18250, RLEG12_27850; L-serine/L-threonine ammonia-lyase: RLEG12_31080.

Further reactions:
  N(gamma)-Acetyldiaminobutyrate => Ectoine. N(gamma)-Acetyldiaminobutyrate <=> H2O + Ectoine (R06979, EC 4.2.1.108). Catalysed by L-ectoine synthase: RLEG12_14220.
  5-Hydroxyectoine <=> (2S,3S)-2-Acetamido-3-hydroxy-4-aminobutyrate. 5-Hydroxyectoine + H2O <=> (2S,3S)-2-Acetamido-3-hydroxy-4-aminobutyrate (R13638, EC 3.5.4.44). Catalysed by ectoine hydrolase: RLEG12_04775.
  (2S,3S)-2-Acetamido-3-hydroxy-4-aminobutyrate => 4-Amino-L-allothreonine. (2S,3S)-2-Acetamido-3-hydroxy-4-aminobutyrate + H2O <=> 4-Amino-L-allothreonine + Acetate (R13639, EC 3.5.1.125). Catalysed by N2-acetyl-L-2,4-diaminobutanoate deacetylase: RLEG12_04780.
  L-Threonine <=> Glycine. L-Threonine <=> Glycine + Acetaldehyde (R00751, EC 4.1.2.48). Catalysed by threonine aldolase: RLEG12_09750, RLEG12_28010.
  Glycine <=> L-2-Amino-3-oxobutanoic acid. Acetyl-CoA + Glycine <=> CoA + L-2-Amino-3-oxobutanoic acid (R00371, EC 2.3.1.29). Catalysed by glycine C-acetyltransferase: RLEG12_24705.
  Aminoacetone => Methylglyoxal. Aminoacetone + H2O + Oxygen <=> Methylglyoxal + Ammonia + Hydrogen peroxide (R02529, EC 1.4.3.4). Catalysed by monoamine oxidase: RLEG12_02080.
  Glycine => 5-Aminolevulinate. Succinyl-CoA + Glycine <=> 5-Aminolevulinate + CoA + CO2 (R00830, EC 2.3.1.37). Catalysed by 5-aminolevulinate synthase: RLEG12_29565.
  Glycine <=> L-Allothreonine. L-Allothreonine <=> Glycine + Acetaldehyde (R06171, EC 4.1.2.48). Catalysed by threonine aldolase: RLEG12_09750, RLEG12_28010.
  L-Threonine => 2-Oxobutanoate. L-Threonine <=> 2-Oxobutanoate + Ammonia (R00996, EC 4.3.1.19). Catalysed by threonine dehydratase: eutB, RLEG12_09810, RLEG12_18250, RLEG12_27850; L-serine/L-threonine ammonia-lyase: RLEG12_31080.
  L-Threonine => L-2-Amino-3-oxobutanoic acid. L-Threonine + NAD+ <=> L-2-Amino-3-oxobutanoic acid + NADH + H+ (R01465, EC 1.1.1.103). Catalysed by threonine 3-dehydrogenase: tdh (RLEG12_24700).
  L-Serine => Phosphatidylserine. CDP-diacylglycerol + L-Serine <=> CMP + Phosphatidylserine (R01800, EC 2.7.8.8). Catalysed by CDP-diacylglycerol---serine O-phosphatidyltransferase: RLEG12_16475.
  L-Serine => L-Tryptophan. L-Serine + Indoleglycerol phosphate <=> L-Tryptophan + D-Glyceraldehyde 3-phosphate + H2O (R02722, EC 4.2.1.20). Catalysed by tryptophan synthase alpha chain: trpA (RLEG12_31385); tryptophan synthase beta chain: RLEG12_31380.
  D-Glycerate <=> Hydroxypyruvate. D-Glycerate + NAD+ <=> Hydroxypyruvate + NADH + H+ (R01388, EC 1.1.1.81). Catalysed by glyoxylate/hydroxypyruvate reductase: RLEG12_05275, RLEG12_08615, RLEG12_09655, RLEG12_32230.
  D-Glycerate <=> Hydroxypyruvate. D-Glycerate + NADP+ <=> Hydroxypyruvate + NADPH + H+ (R01392, EC 1.1.1.79, 1.1.1.81). Catalysed by glyoxylate/hydroxypyruvate reductase: RLEG12_05275, RLEG12_08615, RLEG12_09655, RLEG12_32230.
  D-Glycerate => 2-Phospho-D-glycerate. D-Glycerate + ATP <=> 2-Phospho-D-glycerate + ADP (R08572, EC 2.7.1.165). Catalysed by glycerate 2-kinase: RLEG12_18455.
  2-Phospho-D-glycerate <=> 3-Phospho-D-glycerate (R01518, EC 5.4.2.11). Catalysed by 2,3-bisphosphoglycerate-dependent phosphoglycerate mutase: RLEG12_21365, RLEG12_32180.

Compounds on the reference map, across all species:
CO2; Ammonia; Pyruvate; Glycine; Glyoxylate; L-Aspartate; L-Serine; L-Tryptophan; L-Cysteine; Tetrahydrofolate; 2-Oxobutanoate; Choline; 5,10-Methylenetetrahydrofolate; Hydroxypyruvate; L-Threonine; 3-Phospho-D-glycerate; Sarcosine; D-Glycerate; L-Homoserine; Creatine; 5-Aminolevulinate; L-Aspartate 4-semialdehyde; Methylglyoxal; Betaine aldehyde; Guanidinoacetate; 2-Phospho-D-glycerate; Betaine; D-Serine; 1,3-Diaminopropane; O-Phospho-L-serine; N,N-Dimethylglycine; O-Phospho-L-homoserine; [Protein]-S8-aminomethyldihydrolipoyllysine; Aminoacetone; Lipoylprotein; L-Cystathionine; Phosphatidylserine; Dihydrolipoylprotein; 4-Phospho-L-aspartate; (R)-1-Aminopropan-2-ol; 3-Phosphonooxypyruvate; L-2,4-Diaminobutanoate; L-2-Amino-3-oxobutanoic acid; L-Allothreonine; Ectoine; N(gamma)-Acetyldiaminobutyrate; 5-Hydroxyectoine; N(alpha)-Acetyl-L-2,4-diaminobutyrate

Modules complete in this genome:
  Serine biosynthesis, glycerate-3P => serine (M00020)
  Threonine biosynthesis, aspartate => homoserine => threonine (M00018)
  Betaine biosynthesis, choline => betaine (M00555)
  Glycine cleavage system (M00621)
  Ectoine degradation, ectoine => aspartate (M00919)

Related pathways:
  Glycolysis / Gluconeogenesis; Citrate cycle (TCA cycle); Purine metabolism; Alanine, aspartate and glutamate metabolism; Cysteine and methionine metabolism; Valine, leucine and isoleucine biosynthesis; Lysine biosynthesis; Arginine and proline metabolism; Cyanoamino acid metabolism; D-Amino acid metabolism; Glycerophospholipid metabolism; Sphingolipid metabolism; Pyruvate metabolism; Glyoxylate and dicarboxylate metabolism; Propanoate metabolism; Methane metabolism; Porphyrin metabolism; Sulfur metabolism
